A KEGG organism pathway
Organism: Microbulbifer sp. THAF38 (Prokaryotes > Bacteria > other Gammaproteobacteria > Microbulbifer)
Derived from the reference map by orthology, which does not show that the pathway is active here.

Reactions:
- 4-Methylbenzyl alcohol => p-Tolualdehyde. 4-Methylbenzyl alcohol + NAD+ <=> p-Tolualdehyde + NADH + H+ (R05282, EC 1.1.1.90). Catalysed by aryl-alcohol dehydrogenase: xylB (FIU95_14060).
- 2-Methylbenzyl alcohol => 2-Methylbenzaldehyde. 2-Methylbenzyl alcohol + NAD+ <=> 2-Methylbenzaldehyde + NADH + H+ (R05348, EC 1.1.1.90). Catalysed by aryl-alcohol dehydrogenase: xylB.
- 3-Methylbenzyl alcohol => 3-Methylbenzaldehyde. 3-Methylbenzyl alcohol + NAD+ <=> 3-Methylbenzaldehyde + NADH + H+ (R05347, EC 1.1.1.90). Catalysed by aryl-alcohol dehydrogenase: xylB.
- 4-Hydroxy-2-oxopentanoate => Pyruvate + Acetaldehyde. Acetaldehyde + Pyruvate <=> 4-Hydroxy-2-oxopentanoate (R00750, EC 4.1.3.39). Catalysed by 4-hydroxy 2-oxovalerate aldolase: FIU95_04285.

This pathway is Xylene degradation - Microbulbifer sp. THAF38.
KEGG pathway mict00622
Class: Metabolism > Xenobiotics biodegradation and metabolism
